A KEGG organism pathway
Organism: Eulemur rufifrons (Bennett's brown lemur) (Eukaryotes > Animals > Mammals > Primates)
Projected from a reference pathway through KEGG orthologs, so not all of it need apply to this organism.
Only part of this genome's gene assignments is listed here.

## Genes
IDE (138376646): insulysin [K01408; EC 3.4.24.56]
TNFRSF14 (138390409): tumor necrosis factor receptor superfamily member 14 [K05152]
NECTIN1 (138385095): poliovirus receptor-related protein 1 [K06081]
ITGA5 (138397511): integrin alpha 5 [K06484]
138380615: integrin beta 3 [K06493]
ITGB3 (138391685): integrin beta 3 [K06493]
NECTIN2 (138374149): poliovirus receptor-related protein 2 [K06531]
IGF2R (138395077): insulin-like growth factor 2 receptor [K06564]

Name of this pathway: Virion - Herpesvirus - Eulemur rufifrons (Bennett's brown lemur)
KEGG pathway eruf03266
Class: Genetic Information Processing > Information processing in viruses
